Organism: Amantichitinum ursilacus. Proteins placed by automatic annotation (unreviewed entries).

Member: pyruvate, water dikinase (EC 2.7.9.2). Genes: ppsA (WG78_06805, A0A0N0GPK9)
  pyruvate + ATP + H2O = phosphoenolpyruvate + AMP + phosphate + 2 H(+) [RHEA:11364]
Member: glucose-6-phosphate isomerase (EC 5.3.1.9). Genes: pgi (WG78_08585, A0A0N0XJ83)
  alpha-D-glucose 6-phosphate = beta-D-fructose 6-phosphate [RHEA:11816]
Member: triose-phosphate isomerase (EC 5.3.1.1). Genes: tpiA_1 (WG78_03175, A0A0N0GQC0), tpiA_2 (WG78_15520, A0A0N0XHE8)
  D-glyceraldehyde 3-phosphate = dihydroxyacetone phosphate [RHEA:18585]

Pathway: gluconeogenesis (carbohydrate biosynthesis) in Amantichitinum ursilacus.
